(R)-mevalonate biosynthesis in Halogeometricum borinquense DSM 11551

Class: Metabolic intermediate biosynthesis. Proteins placed by automatic annotation (unreviewed entries).

Sub-pathway: (R)-mevalonate from acetyl-CoA
Step 3 of 3: hydroxymethylglutaryl-CoA reductase (NADPH) (EC 1.1.1.34). Genes: Hbor_10010 (E4NPW2)
  (R)-mevalonate + 2 NADP(+) + CoA = (3S)-3-hydroxy-3-methylglutaryl-CoA + 2 NADPH + 2 H(+) [RHEA:15989]
